D-ribose degradation in Aerosticca soli

Class: Carbohydrate metabolism. Proteins placed by automatic annotation (unreviewed entries).

Sub-pathway: D-ribose 5-phosphate from beta-D-ribopyranose
Step 2 of 2: ribokinase (EC 2.7.1.15). Genes: rbsK (ALSL_2688, A0A2Z6E8U5)
  D-ribose + ATP = D-ribose 5-phosphate + ADP + H(+) [RHEA:13697]
